Transport, Outer Membrane in Marinobacterium rhizophilum DSM 18822
Subsystem of EMBL GEMs Marinobacterium rhizophilum DSM 18822, a genome-scale metabolic model of Marinobacterium rhizophilum DSM 18822. It holds 18 reactions and 7 genes.
The model file names no subsystems; reactions are grouped by the subsystem or pathway that their identifiers have in BiGG, VMH, KEGG or MetaCyc, so a group may be only a fragment of its pathway.

1. DHCINM transport via diffusion  extracellular to periplasm (34DHCINMtex)
   3,4-Dihydroxy-trans-cinnamate [extracellular space] ⇌ 3,4-Dihydroxy-trans-cinnamate [periplasm]

2. 3-methylbutanoic acid transport via diffusion (extracellular to periplasm) (3MBtex)
   3-Methylbutanoic acid [extracellular space] ⇌ 3-Methylbutanoic acid [periplasm]
   Genes: WP_020682097.1 or WP_020682834.1

3. Butanol transport via diffusion (extracellular to periplasm) (BTOHtex)
   Butanol [extracellular space] ⇌ Butanol [periplasm]
   Genes: WP_020682097.1 or WP_020682834.1

4. Benzaldehyde transport via diffusion (Extra-organism to periplasm) (BZALtex)
   Benzaldehyde [periplasm] ⇌ Benzaldehyde [extracellular space]
   Genes: WP_020682097.1 or WP_020682834.1

5. Benzoate transport via diffusion (extracellular to periplasm) (BZtex)
   Benzoate [extracellular space] ⇌ Benzoate [periplasm]
   Genes: WP_020682097.1 or WP_020682834.1

6. CHOLS LPAREN ex RPAREN (CHOLS_ex)
   Choline sulfate [extracellular space] ⇌ Choline sulfate [periplasm]
   Genes: WP_020682211.1

7. Conyferyl alcohol transport via diffusion  extracellular to periplasm (CONFRLtex)
   Coniferol [extracellular space] ⇌ Coniferol [periplasm]

8. Guanine transport via diffusion (extracellular to periplasm) (GUAtex)
   Guanine [extracellular space] ⇌ Guanine [periplasm]
   Genes: WP_020682097.1 or WP_020682834.1

9. 4-hydroxyphenylacetate transport via diffusion (extracellular to periplasm) (HPAtex)
   4-Hydroxyphenylacetate [extracellular space] ⇌ 4-Hydroxyphenylacetate [periplasm]
   Genes: WP_020682372.1

10. Isobutyrate transport via diffusion (extracellular to periplasm) (IBTtex)
   Isobutyrate [extracellular space] ⇌ Isobutyrate [periplasm]
   Genes: WP_020682097.1 or WP_020682834.1

11. KDO(2)-lipid IV A transport via vector (periplasm to extracellular) (K2L4Atex)
   KDO(2)-lipid IV(A) [periplasm] → KDO(2)-lipid IV(A) [extracellular space]

12. Salmochelin S4 Fe III transport via ton system extracellular (SALCHS4FEtonex)
   H+ [periplasm] + Salmochelin-S4-Fe-III [extracellular space] → H+ [cytosol] + Salmochelin-S4-Fe-III [periplasm]

13. T4HCINNM transport via diffusion  extracellular to periplasm (T4HCINNMtex)
   Trans 4 Hydroxycinnamate [extracellular space] ⇌ Trans 4 Hydroxycinnamate [periplasm]

14. Toluene  outer membrane porin transport (TOLtex)
   Toluene [extracellular space] ⇌ Toluene [periplasm]
   Genes: WP_020682097.1 or WP_020682834.1

15. Novobiocin transport via diffusion (extracellular to periplasm) (NOVBCNtex)
   Novobiocin [extracellular space] ⇌ Novobiocin [periplasm]
   Genes: none (spontaneous)

16. Novobiocin transport via TolC system (NOVBCNtpp)
   H+ [periplasm] + Novobiocin [periplasm] → H+ [cytosol] + Novobiocin [extracellular space]
   Genes: WP_020682840.1 and WP_020682841.1 and WP_020683627.1

17. Rifampin transport via diffusion (extracellular to periplasm) (RFAMPtex)
   Rifampin [extracellular space] ⇌ Rifampin [periplasm]
   Genes: none (spontaneous)

18. Rifampin transport via TolC system (RFAMPtpp)
   H+ [periplasm] + Rifampin [periplasm] → H+ [cytosol] + Rifampin [extracellular space]
   Genes: WP_020682840.1 and WP_020682841.1 and WP_020683627.1

Genes: WP_020682097.1, WP_020682834.1, WP_020682211.1, WP_020682372.1, WP_020682840.1, WP_020682841.1, WP_020683627.1